Glyoxylate cycle in Salmonella enterica subsp. arizonae

Class: Carbohydrate metabolism. Proteins placed by automatic annotation (unreviewed entries).

Sub-pathway: (S)-malate from isocitrate
Step 2 of 2: malate synthase (EC 2.3.3.9). Genes: aceB (NCTC7307_05309, A0A2X4WLY2)
  glyoxylate + acetyl-CoA + H2O = (S)-malate + CoA + H(+) [RHEA:18181]
